Gluconeogenesis in Wenzhouxiangella marina KCTC 42284

Genome GCF_001187785.1 (Gammaproteobacteria); 4 of 6 orthologous groups present.

- PpsA, Phosphoenolpyruvate synthase/pyruvate phosphate dikinase (COG0574; EC 2.7.9.1;EC 2.7.9.2): WM2015_RS07810 (WP_049725513.1, 784 aa)
  pyruvate + phosphate + ATP = phosphoenolpyruvate + AMP + diphosphate + H(+); pyruvate + ATP + H2O = phosphoenolpyruvate + AMP + phosphate + 2 H(+)
- PckG, Phosphoenolpyruvate carboxykinase, GTP-dependent (COG1274; EC 4.1.1.32): WM2015_RS14050 (WP_049726648.1, 582 aa)
  oxaloacetate + GTP = phosphoenolpyruvate + GDP + CO2
- Fbp, Fructose-1,6-bisphosphatase (COG0158; EC 3.1.3.11): WM2015_RS08765 (WP_049725680.1, 336 aa)
  beta-D-fructose 1,6-bisphosphate + H2O = beta-D-fructose 6-phosphate + phosphate
- SuhB, Archaeal fructose-1,6-bisphosphatase (COG0483; EC 3.1.3.11): WM2015_RS02835 (WP_211260955.1, 261 aa), WM2015_RS12265 (WP_245609765.1, 269 aa)
  beta-D-fructose 1,6-bisphosphate + H2O = beta-D-fructose 6-phosphate + phosphate
Not found in this genome: PckA (COG1866), FbpC (COG3855)
